A KEGG organism pathway
Organism: Duganella zoogloeoides (Prokaryotes > Bacteria > Betaproteobacteria > Duganella)
Genes are placed on KEGG's reference pathway by orthology. The organism may not use every step.

## Genes
* mfd (SR858_10575): transcription-repair coupling factor [K03723; EC 5.6.2.4]
* SR858_13175: excinuclease ABC subunit UvrA [K03701]
* uvrA (SR858_27300): excinuclease ABC subunit UvrA [K03701]
* uvrB (SR858_18300): excinuclease ABC subunit UvrB [K03702]
* uvrC (SR858_16810): excinuclease ABC subunit UvrC [K03703]
* SR858_02585: UvrD-helicase domain-containing protein [K03657; EC 5.6.2.4]
* SR858_03570: AAA family ATPase [K03657; EC 5.6.2.4]
* SR858_11725: ATP-dependent helicase [K03657; EC 5.6.2.4]
* polA (SR858_02605): DNA polymerase I [K02335; EC 2.7.7.7]
* ligA (SR858_14575): NAD-dependent DNA ligase LigA [K01972; EC 6.5.1.2]
* SR858_07740: ATP-dependent DNA helicase [K10844; EC 5.6.2.3]

This pathway is Nucleotide excision repair - Duganella zoogloeoides.
KEGG pathway dzo03420
Class: Genetic Information Processing > Replication and repair

Nucleotide excision repair (NER) is a mechanism to recognize and repair bulky DNA damage caused by compounds, environmental carcinogens, and exposure to UV-light. In humans hereditary defects in the NER pathway are linked to at least three diseases: xeroderma pigmentosum (XP), Cockayne syndrome (CS), and trichothiodystrophy (TTD). The repair of damaged DNA involves at least 30 polypeptides within two different sub-pathways of NER known as transcription-coupled repair (TCR-NER) and global genome repair (GGR-NER). TCR refers to the expedited repair of lesions located in the actively transcribed strand of genes by RNA polymerase II (RNAP II). In GGR-NER the first step of damage recognition involves XPC-hHR23B complex together with XPE complex (in prokaryotes, uvrAB complex). The following steps of GGR-NER and TCR-NER are similar.
